Secondary metabolism > terpenoids > carotenoid biosynthesis
Citrus clementina, MapMan bin assignment (PLAZA 5.0)

Identifier: 9.1.6
Parent bin: Secondary metabolism > terpenoids
Child terms with annotated genes: Secondary metabolism > terpenoids > carotenoid biosynthesis > carotenes (9); Secondary metabolism > terpenoids > carotenoid biosynthesis > xanthophylls (10); Secondary metabolism > terpenoids > carotenoid biosynthesis > apocarotenoids (7)

Secondary metabolism > terpenoids > carotenoid biosynthesis > carotenes (9):
- Ciclev10018272m.g
- LOC18039146 (phytoene synthase 2, chloroplastic)
- LOC18031713 (lycopene beta cyclase, chloroplastic/chromoplastic)
- Ciclev10007114m.g
- LOC18034834 (capsanthin/capsorubin synthase, chromoplastic)
- LOC18051185 (phytoene synthase 2, chloroplastic)
- LOC18046078 (15-cis-zeta-carotene isomerase, chloroplastic)
- LOC18038313 (prolycopene isomerase, chloroplastic)
- LOC18051922 (phytoene synthase 2, chloroplastic)

Secondary metabolism > terpenoids > carotenoid biosynthesis > xanthophylls (10):
- LOC18031578 (beta-carotene hydroxylase 2, chloroplastic)
- LOC18036737 (zeaxanthin epoxidase, chloroplastic)
- LOC18036921 (zeaxanthin epoxidase, chloroplastic)
- LOC18038036 (carotene epsilon-monooxygenase, chloroplastic)
- LOC18038441 (cytochrome P450 97B2, chloroplastic)
- LOC18039008 (protein LUTEIN DEFICIENT 5, chloroplastic)
- LOC18039410 (protein ABA DEFICIENT 4, chloroplastic)
- LOC18045100 (protein NEOXANTHIN-DEFICIENT 1)
- LOC18048146 (beta-carotene 3-hydroxylase 1, chloroplastic)
- LOC18049272 (violaxanthin de-epoxidase, chloroplastic)

Secondary metabolism > terpenoids > carotenoid biosynthesis > apocarotenoids (7):
LOC18043784, LOC18034103, LOC18055345, LOC18043785, LOC18034858, LOC18043465, LOC18038224
